Clusters of the STRING functional association network
Organism: Brachypodium distachyon
Each line gives the genes, then the name.

I1HE49_BRADI, I1HZT3_BRADI, I1IQ90_BRADI, I1IXZ3_BRADI, I1J3K1_BRADI -> Mixed, incl. Purine 5-nucleotidase, and Adenosine to inosine editing
LOC100830470, LOC100835825, I1GKQ1_BRADI, I1GNU2_BRADI, I1GW41_BRADI, I1HV81_BRADI, I1IWJ9_BRADI -> Mixed, incl. mRNA 3-end processing by stem-loop binding and cleavage, and Fip1 motif
A0A0Q3JHW7, I1HPE7_BRADI, I1HSV4_BRADI, I1I8Y6_BRADI, I1IEI3_BRADI -> Mixed, incl. CLASP N terminal, and Protein autoubiquitination
A0A0Q3EQC6, LOC100839198, LOC100841841, LOC106865449, A0A2K2CQX4, I1GKH6_BRADI, I1GNB5_BRADI, I1H4W1_BRADI, I1H585_BRADI, I1HD92_BRADI, I1ICG7_BRADI, I1IHG9_BRADI, I1IKZ3_BRADI, I1IPI2_BRADI, I1J0A0_BRADI -> Mixed, incl. tRNA uridine(34) hydroxylase, and Protein of unknown function DUF455
A0A0Q3EQC6, LOC100841841, I1GKH6_BRADI, I1IHG9_BRADI, I1IKZ3_BRADI -> tRNA uridine(34) hydroxylase, and Histone H4-R3 methylation
LOC100839198, LOC106865449, I1H4W1_BRADI, I1H585_BRADI, I1HD92_BRADI, I1ICG7_BRADI -> Mixed, incl. Protein of unknown function DUF455, and Phagocytosis
LOC100844642, A0A0Q3KZA2, LOC100836560, A0A2K2CNC3, LOC100834816, A0A2K2DEA5, I1GNQ6_BRADI, I1GNQ8_BRADI, I1GP26_BRADI, I1GRZ2_BRADI, I1GS38_BRADI, I1GUN4_BRADI, I1GUR9_BRADI, I1GX88_BRADI, I1GYQ8_BRADI, I1H3I7_BRADI, I1H535_BRADI, I1H5V7_BRADI, I1H6L5_BRADI, I1HF47_BRADI, I1HIK2_BRADI, I1HIT8_BRADI, I1HJ17_BRADI, I1HL10_BRADI, I1HLI8_BRADI, I1HPA9_BRADI, I1HT25_BRADI, I1HTR6_BRADI, I1HU24_BRADI, I1HU68_BRADI, I1HUT8_BRADI, I1HY96_BRADI, I1I2H1_BRADI, I1I5H0_BRADI, I1I7H3_BRADI, I1I7I7_BRADI, I1IBW3_BRADI, I1IDC0_BRADI, I1IDI8_BRADI, I1IMM9_BRADI, I1IU47_BRADI, I1IV21_BRADI, I1IVF6_BRADI, I1IVM6_BRADI, I1IVU5_BRADI, I1J170_BRADI -> Mixed, incl. SNARE associated Golgi protein, and Yip1 domain
A0A2K2CNC3, LOC100834816, A0A2K2DEA5, I1GNQ6_BRADI, I1GNQ8_BRADI, I1GP26_BRADI, I1GS38_BRADI, I1GX88_BRADI, I1GYQ8_BRADI, I1H5V7_BRADI, I1H6L5_BRADI, I1HF47_BRADI, I1HIK2_BRADI, I1HIT8_BRADI, I1HJ17_BRADI, I1HL10_BRADI, I1HLI8_BRADI, I1HPA9_BRADI, I1HT25_BRADI, I1HTR6_BRADI, I1HU68_BRADI, I1HY96_BRADI, I1IDC0_BRADI, I1IMM9_BRADI, I1IU47_BRADI, I1IVF6_BRADI, I1IVU5_BRADI -> Mixed, incl. Yip1 domain, and Integral component of Golgi membrane
A0A2K2CNC3, LOC100834816, A0A2K2DEA5, I1GP26_BRADI, I1GS38_BRADI, I1GX88_BRADI, I1H5V7_BRADI, I1H6L5_BRADI, I1HF47_BRADI, I1HIT8_BRADI, I1HJ17_BRADI, I1HL10_BRADI, I1HLI8_BRADI, I1HPA9_BRADI, I1HTR6_BRADI, I1HY96_BRADI, I1IDC0_BRADI, I1IMM9_BRADI, I1IU47_BRADI, I1IVF6_BRADI -> Yip1 domain, and Integral component of Golgi membrane
LOC100834816, I1GS38_BRADI, I1GX88_BRADI, I1H5V7_BRADI, I1H6L5_BRADI, I1HF47_BRADI, I1HIT8_BRADI, I1HJ17_BRADI, I1HL10_BRADI, I1HLI8_BRADI, I1HPA9_BRADI, I1HTR6_BRADI, I1HY96_BRADI, I1IU47_BRADI, I1IVF6_BRADI -> Mixed, incl. Yip1 domain, and Yos1-like
I1GX88_BRADI, I1H5V7_BRADI, I1H6L5_BRADI, I1HIT8_BRADI, I1IVF6_BRADI -> Yip1 domain, and Yos1-like
I1HF47_BRADI, I1HJ17_BRADI, I1HLI8_BRADI, I1HPA9_BRADI, I1HTR6_BRADI, I1IU47_BRADI -> Yip1 domain, and Golgi apparatus membrane protein TVP23-like
I1GNQ6_BRADI, I1GYQ8_BRADI, I1HIK2_BRADI, I1HT25_BRADI, I1HU68_BRADI, I1IVU5_BRADI -> Mixed, incl. Rdx family, and Peroxiredoxin-like 2A/B/C
LOC100844642, A0A0Q3KZA2, LOC100836560, I1GRZ2_BRADI, I1GUN4_BRADI, I1GUR9_BRADI, I1H3I7_BRADI, I1H535_BRADI, I1HU24_BRADI, I1HUT8_BRADI, I1I2H1_BRADI, I1I5H0_BRADI, I1I7H3_BRADI, I1I7I7_BRADI, I1IBW3_BRADI, I1IDI8_BRADI, I1IV21_BRADI, I1IVM6_BRADI, I1J170_BRADI -> Mixed, incl. SNARE associated Golgi protein, and Prefoldin subunit
LOC100844642, A0A0Q3KZA2, LOC100836560, I1GRZ2_BRADI, I1GUN4_BRADI, I1H535_BRADI, I1HU24_BRADI, I1I7H3_BRADI, I1IV21_BRADI, I1J170_BRADI -> SNARE associated Golgi protein, and Methyltransferase domain
LOC100844642, I1GRZ2_BRADI, I1HU24_BRADI, I1IV21_BRADI, I1J170_BRADI -> SNARE associated Golgi protein, and Methyltransferase domain
I1I5H0_BRADI, I1I7I7_BRADI, I1IBW3_BRADI, I1IDI8_BRADI, I1IVM6_BRADI -> Mixed, incl. Neuron projection, and Spliceosomal tri-snRNP complex assembly
LOC100822095, LOC100834861, LOC100843710, LOC100824829, LOC100843296, LOC100840337, A0A0Q3K0P7, A0A0Q3RR22, A0A2K2CIF1, I1GUU5_BRADI, I1GVB8_BRADI, I1GVF9_BRADI, I1GVL1_BRADI, I1GXV7_BRADI, I1H1A0_BRADI, I1H591_BRADI, I1H7T0_BRADI, I1H8I8_BRADI, I1HDG5_BRADI, I1HGN8_BRADI, I1HKT4_BRADI, I1HQG0_BRADI, I1HTV4_BRADI, I1I0C8_BRADI, I1I2I6_BRADI, I1I9U1_BRADI, I1IBQ1_BRADI, I1II38_BRADI, I1IIQ6_BRADI, I1IM46_BRADI, I1IMS9_BRADI, I1IRE7_BRADI, I1IS89_BRADI, I1ISQ8_BRADI, I1IWN9_BRADI, I1IWV4_BRADI, I1J1D3_BRADI, I1J1H7_BRADI, I1J3V8_BRADI -> Mixed, incl. EMC complex, and Endosome
LOC100822095, LOC100843710, A0A0Q3K0P7, A0A0Q3RR22, I1GUU5_BRADI, I1GVB8_BRADI, I1GVL1_BRADI, I1GXV7_BRADI, I1H7T0_BRADI, I1HDG5_BRADI, I1HTV4_BRADI, I1I0C8_BRADI, I1I2I6_BRADI, I1I9U1_BRADI, I1IBQ1_BRADI, I1IIQ6_BRADI, I1IMS9_BRADI, I1IS89_BRADI, I1ISQ8_BRADI, I1IWV4_BRADI, I1J3V8_BRADI -> Mixed, incl. Endosome, and Glycolipid transfer protein domain
LOC100843710, A0A0Q3K0P7, A0A0Q3RR22, I1GVB8_BRADI, I1GVL1_BRADI, I1GXV7_BRADI, I1H7T0_BRADI, I1I2I6_BRADI, I1IIQ6_BRADI, I1IS89_BRADI, I1ISQ8_BRADI -> Endomembrane protein 70, and Maf-like protein
LOC100843710, A0A0Q3RR22, I1GVB8_BRADI, I1H7T0_BRADI, I1IIQ6_BRADI, I1IS89_BRADI -> Mixed, incl. Maf-like protein, and Phosphatidylinositol-specific phospholipase C, X domain
I1GUU5_BRADI, I1HTV4_BRADI, I1IBQ1_BRADI, I1IWV4_BRADI, I1J3V8_BRADI -> Magnesium transporter NIPA, and Glycolipid transfer protein domain
LOC100834861, LOC100824829, LOC100843296, LOC100840337, A0A2K2CIF1, I1GVF9_BRADI, I1H1A0_BRADI, I1H591_BRADI, I1H8I8_BRADI, I1HGN8_BRADI, I1HKT4_BRADI, I1HQG0_BRADI, I1II38_BRADI, I1IM46_BRADI, I1IRE7_BRADI, I1IWN9_BRADI, I1J1D3_BRADI, I1J1H7_BRADI -> EMC complex, and Haemolysin-III related
LOC100834861, LOC100840337, I1GVF9_BRADI, I1H591_BRADI, I1HGN8_BRADI, I1HKT4_BRADI, I1HQG0_BRADI, I1IM46_BRADI, I1IRE7_BRADI, I1IWN9_BRADI -> EMC complex
LOC100834861, LOC100840337, I1GVF9_BRADI, I1H591_BRADI, I1IRE7_BRADI -> EMC complex
LOC100824829, LOC100843296, I1H1A0_BRADI, I1H8I8_BRADI, I1II38_BRADI, I1J1D3_BRADI -> Haemolysin-III related, and Zinc chaperone CobW-like, C-terminal
LOC100843066, A0A0Q3IF09, A0A0Q3QL56, A0A2K2D050, I1GNZ4_BRADI, I1GY64_BRADI, I1H0F9_BRADI, I1HAE3_BRADI, I1HAQ5_BRADI, I1HCE1_BRADI, I1I7Z1_BRADI, I1I8J5_BRADI, I1ICL6_BRADI, I1IMJ5_BRADI, I1IZ48_BRADI, I1IZ85_BRADI, I1J0U9_BRADI -> Mixed, incl. Cytochrome b561/ferric reductase transmembrane, and P21-Rho-binding domain
A0A0Q3IF09, A0A2K2D050, I1ICL6_BRADI, I1IMJ5_BRADI, I1IZ48_BRADI, I1J0U9_BRADI -> Mixed, incl. P21-Rho-binding domain, and Response to paraquat
LOC100843066, I1GY64_BRADI, I1HAE3_BRADI, I1HAQ5_BRADI, I1HCE1_BRADI, I1I7Z1_BRADI, I1I8J5_BRADI -> Mixed, incl. Alliinase, C-terminal, and Glucuronoxylan biosynthetic process
LOC100838953, A0A0Q3HTD1, LOC104584528, A0A2K2CVW8, I1GN67_BRADI, I1GWL0_BRADI, I1I116_BRADI -> Mixed, incl. Pcf11, CID domain, and Antisense RNA metabolic process
LOC100831680, LOC100840831, A0A0Q3GFT4, A0A0Q3GY50, A0A0Q3H9F2, LOC104584545, LOC100821028, A0A0Q3IX22, LOC100833988, LOC100834914, LOC100831791, A0A0Q3K2Z3, LOC100846894, LOC100843526, LOC100826289, A0A0Q3LC65, LOC100831896, A0A2K2CJR0, A0A2K2CN53, A0A2K2CV26, A0A2K2D2C0, A0A2K2DVV0, CBF7, I1GL80_BRADI, I1GMN1_BRADI, I1GN97_BRADI, I1GRM6_BRADI, I1GZI5_BRADI, I1H083_BRADI, I1H926_BRADI, I1H9V7_BRADI, I1HBB0_BRADI, I1HBH8_BRADI, I1HGE6_BRADI, I1HSI4_BRADI, I1HSY7_BRADI, I1HWH7_BRADI, I1I8M6_BRADI, I1IC40_BRADI, I1ICB3_BRADI, I1IEV0_BRADI, I1ILX9_BRADI, I1ILZ1_BRADI, I1ILZ2_BRADI, I1IPD6_BRADI, I1IQ15_BRADI, I1IRT3_BRADI, I1IWY9_BRADI, I1IZ66_BRADI, I1J099_BRADI, I1J1X8_BRADI, I1J2K1_BRADI -> Mixed, incl. Lysine methyltransferase, and Serotonin and melatonin biosynthesis
LOC100840831, A0A0Q3GFT4, A0A0Q3GY50, A0A0Q3H9F2, LOC104584545, LOC100821028, A0A0Q3IX22, LOC100834914, LOC100831791, LOC100846894, LOC100843526, LOC100826289, A0A0Q3LC65, LOC100831896, A0A2K2CV26, CBF7, I1GMN1_BRADI, I1GN97_BRADI, I1H083_BRADI, I1H926_BRADI, I1H9V7_BRADI, I1HBB0_BRADI, I1HBH8_BRADI, I1HGE6_BRADI, I1HSY7_BRADI, I1HWH7_BRADI, I1IC40_BRADI, I1IEV0_BRADI, I1ILX9_BRADI, I1ILZ1_BRADI, I1ILZ2_BRADI, I1IPD6_BRADI, I1IRT3_BRADI, I1IZ66_BRADI, I1J099_BRADI, I1J1X8_BRADI, I1J2K1_BRADI -> Mixed, incl. Lysine methyltransferase, and Serotonin and melatonin biosynthesis
LOC100840831, A0A0Q3GFT4, A0A0Q3H9F2, A0A0Q3IX22, LOC100834914, LOC100831791, LOC100843526, LOC100826289, LOC100831896, A0A2K2CV26, I1GN97_BRADI, I1H926_BRADI, I1H9V7_BRADI, I1HBH8_BRADI, I1HGE6_BRADI, I1HSY7_BRADI, I1HWH7_BRADI, I1IC40_BRADI, I1IRT3_BRADI, I1IZ66_BRADI, I1J099_BRADI, I1J1X8_BRADI, I1J2K1_BRADI -> Mixed, incl. Lysine methyltransferase, and Protein SCAI
A0A0Q3H9F2, LOC100834914, LOC100831791, LOC100843526, LOC100826289, A0A2K2CV26, I1H9V7_BRADI, I1HGE6_BRADI, I1IRT3_BRADI, I1IZ66_BRADI -> Lysine methyltransferase
A0A0Q3H9F2, LOC100834914, LOC100831791, A0A2K2CV26, I1H9V7_BRADI -> Lysine methyltransferase
A0A0Q3GFT4, I1HSY7_BRADI, I1IC40_BRADI, I1J099_BRADI, I1J1X8_BRADI -> Mixed, incl. Protein-lysine N-methyltransferase Efm4/METTL10, and Domain present in VPS-27, Hrs and STAM
A0A0Q3GY50, LOC104584545, LOC100821028, LOC100846894, CBF7, I1H083_BRADI, I1HBB0_BRADI, I1IEV0_BRADI, I1ILX9_BRADI, I1ILZ2_BRADI -> Dimerisation domain, and Positive regulation of seed germination
LOC100821028, CBF7, I1HBB0_BRADI, I1IEV0_BRADI, I1ILZ2_BRADI -> Positive regulation of seed germination, and Dimerisation domain
LOC100831680, LOC100833988, A0A2K2CN53, I1GL80_BRADI, I1GRM6_BRADI, I1GZI5_BRADI, I1HSI4_BRADI, I1I8M6_BRADI, I1ICB3_BRADI, I1IQ15_BRADI, I1IWY9_BRADI -> Mixed, incl. Lipid phosphatase activity, and Methyltransferase type 11
A0A2K2CN53, I1GL80_BRADI, I1GZI5_BRADI, I1HSI4_BRADI, I1I8M6_BRADI -> Mixed, incl. Methyltransferase domain, and SBP domain
